Organism: Jeotgalicoccus meleagridis. Proteins placed by automatic annotation (unreviewed entries).

Sub-pathway: 4-methyl-5-(2-phosphoethyl)-thiazole from 5-(2-hydroxyethyl)-4-methylthiazole
Step 1 of 1: hydroxyethylthiazole kinase (EC 2.7.1.50). Genes: thiM (JEODO184_00504, A0A6V7R9D8)
  5-(2-hydroxyethyl)-4-methylthiazole + ATP = 4-methyl-5-(2-phosphooxyethyl)-thiazole + ADP + H(+) [RHEA:24212]

Sub-pathway: thiamine phosphate from 4-amino-2-methyl-5-diphosphomethylpyrimidine and 4-methyl-5-(2-phosphoethyl)-thiazole
Step 1 of 1: thiamine phosphate synthase (EC 2.5.1.3). Genes: thiE (JEODO184_00503, A0A6V7R8K5)
  2-(2-carboxy-4-methylthiazol-5-yl)ethyl phosphate + 4-amino-2-methyl-5-(diphosphooxymethyl)pyrimidine + 2 H(+) = thiamine phosphate + CO2 + diphosphate [RHEA:47848]
  4-methyl-5-(2-phosphooxyethyl)-thiazole + 4-amino-2-methyl-5-(diphosphooxymethyl)pyrimidine + H(+) = thiamine phosphate + diphosphate [RHEA:22328]
  2-[(2R,5Z)-2-carboxy-4-methylthiazol-5(2H)-ylidene]ethyl phosphate + 4-amino-2-methyl-5-(diphosphooxymethyl)pyrimidine + 2 H(+) = thiamine phosphate + CO2 + diphosphate [RHEA:47844]

Not placed at a step:
Member: tRNA uracil 4-sulfurtransferase (EC 2.8.1.4). Genes: thiI (JEODO184_01031, A0A6V7RFP1)
  [ThiI sulfur-carrier protein]-S-sulfanyl-L-cysteine + a uridine in tRNA + 2 reduced [2Fe-2S]-[ferredoxin] + ATP + H(+) = [ThiI sulfur-carrier protein]-L-cysteine + a 4-thiouridine in tRNA + 2 oxidized [2Fe-2S]-[ferredoxin] + AMP + diphosphate [RHEA:24176]
  [ThiS sulfur-carrier protein]-C-terminal Gly-Gly-AMP + S-sulfanyl-L-cysteinyl-[cysteine desulfurase] + AH2 = [ThiS sulfur-carrier protein]-C-terminal-Gly-aminoethanethioate + L-cysteinyl-[cysteine desulfurase] + A + AMP + 2 H(+) [RHEA:43340]
Member: aminopyrimidine aminohydrolase (EC 3.5.99.2). Genes: tenA (JEODO184_00599, A0A6V7RB44)
  4-amino-5-aminomethyl-2-methylpyrimidine + H2O = 4-amino-5-hydroxymethyl-2-methylpyrimidine + NH4(+) [RHEA:31799]
  thiamine + H2O = 5-(2-hydroxyethyl)-4-methylthiazole + 4-amino-5-hydroxymethyl-2-methylpyrimidine + H(+) [RHEA:17509]

Pathway: thiamine diphosphate biosynthesis (cofactor biosynthesis) in Jeotgalicoccus meleagridis.
